Tryptophan metabolism in Polaromonas sp. JS666
Subsystem of KBase model GCF_000013865.1, a genome-scale metabolic model of Polaromonas sp. JS666. It holds 4 reactions and 4 genes.
The model file names no subsystems; reactions are grouped by the subsystem or pathway that their identifiers have in BiGG, VMH, KEGG or MetaCyc, so a group may be only a fragment of its pathway.

1. 3-Hydroxy-L-kynurenine hydrolase, EC 3.7.1.3
   H2O + 3-Hydroxy-L-kynurenine → L-Alanine + H+ + 3-Hydroxyanthranilate  (cytosol)
   Genes: BPRO_RS17915
   KEGG R02668

2. Indole-3-acetamide amidohydrolase, EC 3.5.1.4
   H2O + Indole-3-acetamide → NH3 + Indoleacetate  (cytosol)
   Genes: BPRO_RS02800
   KEGG R03096

3. L-tryptophan:oxygen 2,3-oxidoreductase (decyclizing), EC 1.13.11.11, 1.13.11.52
   O2 + L-Tryptophan → N-Formylkynurenine  (cytosol)
   Genes: BPRO_RS17920
   KEGG R00678

4. N-Formyl-L-kynurenine amidohydrolase, EC 3.5.1.9
   H2O + N-Formylkynurenine ⇌ Formate + H+ + L-Kynurenine  (cytosol)
   Genes: BPRO_RS17910
   KEGG R01959